Fatty acid beta-oxidation in Pedobacter duraquae

Class: Lipid metabolism. Proteins placed by automatic annotation (unreviewed entries).

Member: 3-hydroxyacyl-CoA dehydrogenase (EC 1.1.1.35). Genes: CLV32_4257 (A0A4R6ICP5)
  a (3S)-3-hydroxyacyl-CoA + NAD(+) = a 3-oxoacyl-CoA + NADH + H(+) [RHEA:22432]
